Isopentenyl diphosphate biosynthesis via DXP pathway in Filimonas effusa

Class: Isoprenoid biosynthesis. Proteins placed by automatic annotation (unreviewed entries).

Sub-pathway: isopentenyl diphosphate from 1-deoxy-D-xylulose 5-phosphate
Step 1 of 6: 1-deoxy-D-xylulose-5-phosphate reductoisomerase (EC 1.1.1.267). Genes: dxr (ESB13_10005, A0A4Q1DDX4)
  2-C-methyl-D-erythritol 4-phosphate + NADP(+) = 1-deoxy-D-xylulose 5-phosphate + NADPH + H(+) [RHEA:13717]
Step 2 of 6: 2-C-methyl-D-erythritol 4-phosphate cytidylyltransferase (EC 2.7.7.60). Genes: ispD (ESB13_06415, A0A4V1MAM9)
  2-C-methyl-D-erythritol 4-phosphate + CTP + H(+) = 4-CDP-2-C-methyl-D-erythritol + diphosphate [RHEA:13429]
Step 3 of 6: 4-(cytidine 5'-diphospho)-2-C-methyl-D-erythritol kinase (EC 2.7.1.148). Genes: ispE (ESB13_10450, A0A4Q1DCD3)
  4-CDP-2-C-methyl-D-erythritol + ATP = 4-CDP-2-C-methyl-D-erythritol 2-phosphate + ADP + H(+) [RHEA:18437]
Step 4 of 6: 2-C-methyl-D-erythritol 2,4-cyclodiphosphate synthase (EC 4.6.1.12). Genes: ispF (ESB13_18200, A0A4Q1D1J3)
  4-CDP-2-C-methyl-D-erythritol 2-phosphate = 2-C-methyl-D-erythritol 2,4-cyclic diphosphate + CMP [RHEA:23864]
Step 5 of 6: (E)-4-hydroxy-3-methylbut-2-enyl-diphosphate synthase (flavodoxin) (EC 1.17.7.3); (E)-4-hydroxy-3-methylbut-2-enyl-diphosphate synthase (ferredoxin) (EC 1.17.7.1). Genes: ispG (ESB13_15210, A0A4Q1D4N6)
  (2E)-4-hydroxy-3-methylbut-2-enyl diphosphate + oxidized [flavodoxin] + H2O + 2 H(+) = 2-C-methyl-D-erythritol 2,4-cyclic diphosphate + reduced [flavodoxin] [RHEA:43604]
  (2E)-4-hydroxy-3-methylbut-2-enyl diphosphate + 2 oxidized [2Fe-2S]-[ferredoxin] + H2O = 2-C-methyl-D-erythritol 2,4-cyclic diphosphate + 2 reduced [2Fe-2S]-[ferredoxin] + H(+) [RHEA:26119]
